Nicotinate and nicotinamide metabolism - Polaromonas naphthalenivorans
KEGG pathway pna00760
Organism: Polaromonas naphthalenivorans (Prokaryotes > Bacteria > Betaproteobacteria > Polaromonas)
Derived from the reference map by orthology, which does not show that the pathway is active here.
Class: Metabolism > Metabolism of cofactors and vitamins

[NAD biosynthesis, aspartate => quinolinate => NAD (module M00115, partly present)]
1) L-Aspartate => Iminoaspartate. L-Aspartate + Oxygen <=> Iminoaspartate + Hydrogen peroxide (R00481, EC 1.4.3.16). Catalysed by L-aspartate oxidase: Pnap_0956.
2) Iminoaspartate => Quinolinate. Quinolinate + 2 H2O + Orthophosphate <=> Iminoaspartate + Glycerone phosphate (R04292, EC 2.5.1.72). Catalysed by quinolinate synthase: Pnap_0938.
3) Quinolinate => Nicotinate D-ribonucleotide. Nicotinate D-ribonucleotide + Diphosphate + CO2 <=> Quinolinate + 5-Phospho-alpha-D-ribose 1-diphosphate (R03348, EC 2.4.2.19). Catalysed by nicotinate-nucleotide pyrophosphorylase (carboxylating): Pnap_0937, Pnap_4632.
4) Nicotinate D-ribonucleotide <=> Deamino-NAD+. ATP + Nicotinate D-ribonucleotide <=> Diphosphate + Deamino-NAD+ (R03005, EC 2.7.7.1). Catalysed by bifunctional NMN adenylyltransferase/nudix hydrolase: Pnap_3717.
5) Deamino-NAD+ => NAD+. ATP + Deamino-NAD+ + L-Glutamine + H2O <=> AMP + Diphosphate + NAD+ + L-Glutamate (R00257, EC 6.3.5.1). Catalysed by NAD+ synthase (glutamine-hydrolysing): Pnap_1709, Pnap_3718.

[Further reactions]
Succinate semialdehyde => Succinate. Succinate semialdehyde + NAD+ + H2O <=> Succinate + NADH + H+ (R00713, EC 1.2.1.16). Catalysed by succinate-semialdehyde dehydrogenase / glutarate-semialdehyde dehydrogenase: Pnap_0160, Pnap_2636.
Succinate semialdehyde => Succinate. Succinate semialdehyde + NADP+ + H2O <=> Succinate + NADPH + H+ (R00714, EC 1.2.1.16, 1.2.1.79). Catalysed by succinate-semialdehyde dehydrogenase / glutarate-semialdehyde dehydrogenase: Pnap_0160, Pnap_2636.
Nicotinate D-ribonucleotide <=> Nicotinate. Nicotinate D-ribonucleotide + Diphosphate + ADP + Orthophosphate <=> Nicotinate + 5-Phospho-alpha-D-ribose 1-diphosphate + ATP + H2O + H+ (R01724, EC 6.3.4.21). Catalysed by nicotinate phosphoribosyltransferase: Pnap_1620, Pnap_3719.
Nicotinate D-ribonucleotide => Nicotinate D-ribonucleoside. Nicotinate D-ribonucleotide + H2O <=> Nicotinate D-ribonucleoside + Orthophosphate (R03346, EC 3.1.3.5). Catalysed by 5'-nucleotidase: Pnap_0639; 5'/3'-nucleotidase: Pnap_2579.
Nicotinamide D-ribonucleotide <=> NAD+. ATP + Nicotinamide D-ribonucleotide <=> Diphosphate + NAD+ (R00137, EC 2.7.7.1). Catalysed by bifunctional NMN adenylyltransferase/nudix hydrolase: Pnap_3717.
NAD+ => NADP+. ATP + NAD+ <=> ADP + NADP+ (R00104, EC 2.7.1.23). Catalysed by NAD+ kinase: Pnap_0908.
NAD+ <=> NADP+. NADPH + NAD+ + H+ <=> NADP+ + NADH + H+ (R13176, EC 7.1.1.1). Catalysed by proton-translocating NAD(P)+ transhydrogenase subunit alpha: Pnap_3799, Pnap_3800; proton-translocating NAD(P)+ transhydrogenase subunit beta: Pnap_3798.
Nicotinamide D-ribonucleotide => Nicotinate D-ribonucleotide. Nicotinamide D-ribonucleotide + H2O <=> Nicotinate D-ribonucleotide + Ammonia (R02322, EC 3.5.1.42). Catalysed by nicotinamide-nucleotide amidase: Pnap_3667.
Nicotinamide D-ribonucleotide => Nicotinamide-beta-riboside. Nicotinamide D-ribonucleotide + H2O <=> Nicotinamide-beta-riboside + Orthophosphate (R02323, EC 3.1.3.5). Catalysed by 5'-nucleotidase: Pnap_0639; 5'/3'-nucleotidase: Pnap_2579.
